Thyroid hormone biosynthesis in Onychostoma macrolepis

Class: Hormone biosynthesis. Proteins placed by automatic annotation (unreviewed entries).

Member: NAD(P)H oxidase (H2O2-forming) (EC 1.6.3.1). Genes: G5714_024362 (A0A7J6BK77)
  NADH + O2 + H(+) = H2O2 + NAD(+) [RHEA:11264]
  NADPH + O2 + H(+) = H2O2 + NADP(+) [RHEA:11260]
